Purine nucleoside salvage in Dyella choica

Class: Purine metabolism. Proteins placed by automatic annotation (unreviewed entries).

Member: S-methyl-5'-thioinosine phosphorylase (EC 2.4.2.44). Genes: EKH80_00185 (A0A432MBP1)
  S-methyl-5'-thioinosine + phosphate = 5-(methylsulfanyl)-alpha-D-ribose 1-phosphate + hypoxanthine [RHEA:30643]
